Chromatin organisation > histone chaperone activities > CAF1 histone chaperone complex
Oryza alta, MapMan bin assignment (PLAZA 5.0)

Identifier: 12.2.1
Parent bin: Chromatin organisation > histone chaperone activities
Child terms with annotated genes: Chromatin organisation > histone chaperone activities > CAF1 histone chaperone complex > component CAF1a/FAS1 (5); Chromatin organisation > histone chaperone activities > CAF1 histone chaperone complex > component CAF1b/FAS2 (2); Chromatin organisation > histone chaperone activities > CAF1 histone chaperone complex > component CAF1c/MSI (6)

Chromatin organisation > histone chaperone activities > CAF1 histone chaperone complex > component CAF1a/FAS1 (5):
GWHGAZTO006411, GWHGAZTO042979, GWHGAZTO058747, GWHGAZTO090644, GWHGAZTO090645

Chromatin organisation > histone chaperone activities > CAF1 histone chaperone complex > component CAF1b/FAS2 (2):
GWHGAZTO046356, GWHGAZTO093285

Chromatin organisation > histone chaperone activities > CAF1 histone chaperone complex > component CAF1c/MSI (6):
GWHGAZTO004662, GWHGAZTO025685, GWHGAZTO052508, GWHGAZTO057030, GWHGAZTO075632, GWHGAZTO098914
